Organism: Pseudodesulfovibrio hydrargyri. Proteins placed by automatic annotation (unreviewed entries).

Sub-pathway: L-valine from pyruvate
Step 1 of 4: acetolactate synthase (EC 2.2.1.6). Genes: ilvH_2 (BerOc1_03565, A0A1J5MSF5), ilvH_1 (BerOc1_01739, A0A1J5MT62), ilvB_1 (BerOc1_03564, A0A1J5MZH4), ilvN (BerOc1_03657, A0A1J5N268), ilvB_2 (BerOc1_03656, A0A1J5N6H2)
  2 pyruvate + H(+) = (2S)-2-acetolactate + CO2 [RHEA:25249]
Step 2 of 4: ketol-acid reductoisomerase (NADP(+)) (EC 1.1.1.86); ketol-acid reductoisomerase [NAD(P)(+)] (EC 1.1.1.383). Genes: ilvC_2 (BerOc1_03566, A0A1J5MQB4)
  (2R)-2,3-dihydroxy-3-methylbutanoate + NADP(+) = (2S)-2-acetolactate + NADPH + H(+) [RHEA:22068]
  (2R,3R)-2,3-dihydroxy-3-methylpentanoate + NADP(+) = (S)-2-ethyl-2-hydroxy-3-oxobutanoate + NADPH + H(+) [RHEA:13493]
Step 3 of 4: dihydroxy-acid dehydratase (EC 4.2.1.9). Genes: ilvD_1 (BerOc1_01314, A0A1J5MS02)
  (2R,3R)-2,3-dihydroxy-3-methylpentanoate = (S)-3-methyl-2-oxopentanoate + H2O [RHEA:27694]
  (2R)-2,3-dihydroxy-3-methylbutanoate = 3-methyl-2-oxobutanoate + H2O [RHEA:24809]
Step 4 of 4: branched-chain-amino-acid transaminase (EC 2.6.1.42). Genes: ilvE_1 (BerOc1_00094, A0A1J5NEJ5)
  L-leucine + 2-oxoglutarate = 4-methyl-2-oxopentanoate + L-glutamate [RHEA:18321]
  L-valine + 2-oxoglutarate = 3-methyl-2-oxobutanoate + L-glutamate [RHEA:24813]
  L-isoleucine + 2-oxoglutarate = (S)-3-methyl-2-oxopentanoate + L-glutamate [RHEA:24801]

Not placed at a step:
Other members. Genes: ilvC_1 (BerOc1_02550, A0A1J5NFX6)

Pathway: L-valine biosynthesis (amino-acid biosynthesis) in Pseudodesulfovibrio hydrargyri.
